# Biosynthesis of various plant secondary metabolites - Cronobacter sakazakii ES15
KEGG pathway csk00999
Organism: Cronobacter sakazakii ES15 (Prokaryotes > Bacteria > Enterobacteria > Cronobacter)
The steps and any description are KEGG's general ones. This genome's genes are matched to them by orthology.
Class: Metabolism > Biosynthesis of other secondary metabolites

Reactions:
* L-Methionine => S-Adenosyl-L-methionine. Orthophosphate + Diphosphate + S-Adenosyl-L-methionine <=> ATP + L-Methionine + H2O (R00177, EC 2.5.1.6). Catalysed by S-adenosylmethionine synthetase: metK (ES15_0674).
* cis-beta-D-Glucosyl-2-hydroxycinnamate => cis-2-Hydroxycinnamate. cis-beta-D-Glucosyl-2-hydroxycinnamate + H2O <=> cis-2-Hydroxycinnamate + D-Glucose (R04998, EC 3.2.1.21). Catalysed by beta-glucosidase: bglX1 (ES15_1350).
* 3-Dehydroshikimate => 3,5-Dehydroshikimate. 3-Dehydroshikimate + NADP+ <=> 3,5-Dehydroshikimate + NADPH + H+ (R12885, EC 1.1.1.25). Catalysed by shikimate dehydrogenase: aroE1 (ES15_0368).
